Organism: Glycine max
Source: MapMan bin assignment (MapMan store resource 533)

Component CcmFc (1):
afr34309.1

Component CcmFn (2):
afr34382.1 afr34318.1

Component CcmH (2):
- LOC100306221 (uncharacterized LOC100306221)
- LOC102660330 (cytochrome c-type biogenesis CcmH-like mitochondrial protein)

MapMan bin: Cellular respiration > oxidative phosphorylation > cytochrome c > CCM cytochrome c maturation system (system I) > apocytochrome-heme assembly complex
Identifier: 2.4.4.2.3
Parent bin: Cellular respiration > oxidative phosphorylation > cytochrome c > CCM cytochrome c maturation system (system I)
Child terms with annotated genes: Cellular respiration > oxidative phosphorylation > cytochrome c > CCM cytochrome c maturation system (system I) > apocytochrome-heme assembly complex > component CcmFc (1); Cellular respiration > oxidative phosphorylation > cytochrome c > CCM cytochrome c maturation system (system I) > apocytochrome-heme assembly complex > component CcmFn (2); Cellular respiration > oxidative phosphorylation > cytochrome c > CCM cytochrome c maturation system (system I) > apocytochrome-heme assembly complex > component CcmH (2)
